L-histidine biosynthesis in Dysgonomonas hofstadii

Class: Amino-acid biosynthesis. Proteins placed by automatic annotation (unreviewed entries).

Sub-pathway: L-histidine from 5-phospho-alpha-D-ribose 1-diphosphate
Step 1 of 9: ATP phosphoribosyltransferase (EC 2.4.2.17). Genes: hisG (GGR21_002135, A0A840CRK9)
  1-(5-phospho-beta-D-ribosyl)-ATP + diphosphate = 5-phospho-alpha-D-ribose 1-diphosphate + ATP [RHEA:18473]
Step 3 of 9: phosphoribosyl-AMP cyclohydrolase (EC 3.5.4.19); phosphoribosyl-ATP diphosphatase (EC 3.6.1.31). Genes: hisI (GGR21_000983, A0A840CNJ4)
  1-(5-phospho-beta-D-ribosyl)-5'-AMP + H2O = 1-(5-phospho-beta-D-ribosyl)-5-[(5-phospho-beta-D-ribosylamino)methylideneamino]imidazole-4-carboxamide [RHEA:20049]
  1-(5-phospho-beta-D-ribosyl)-ATP + H2O = 1-(5-phospho-beta-D-ribosyl)-5'-AMP + diphosphate + H(+) [RHEA:22828]
Step 4 of 9: 1-(5-phosphoribosyl)-5-[(5-phosphoribosylamino)methylideneamino]imidazole-4-carboxamide isomerase (EC 5.3.1.16). Genes: hisA (GGR21_000979, A0A840CGK6)
  1-(5-phospho-beta-D-ribosyl)-5-[(5-phospho-beta-D-ribosylamino)methylideneamino]imidazole-4-carboxamide = 5-[(5-phospho-1-deoxy-D-ribulos-1-ylimino)methylamino]-1-(5-phospho-beta-D-ribosyl)imidazole-4-carboxamide [RHEA:15469]
Step 5 of 9: imidazole glycerol-phosphate synthase (EC 4.3.2.10). Genes: hisF (GGR21_000981, A0A840CRC2)
  5-[(5-phospho-1-deoxy-D-ribulos-1-ylimino)methylamino]-1-(5-phospho-beta-D-ribosyl)imidazole-4-carboxamide + L-glutamine = D-erythro-1-(imidazol-4-yl)glycerol 3-phosphate + 5-amino-1-(5-phospho-beta-D-ribosyl)imidazole-4-carboxamide + L-glutamate + H(+) [RHEA:24793]
Step 5 of 9: imidazole glycerol-phosphate synthase (EC 4.3.2.10); glutaminase (EC 3.5.1.2). Genes: hisH (GGR21_000977, A0A840CM18)
  5-[(5-phospho-1-deoxy-D-ribulos-1-ylimino)methylamino]-1-(5-phospho-beta-D-ribosyl)imidazole-4-carboxamide + L-glutamine = D-erythro-1-(imidazol-4-yl)glycerol 3-phosphate + 5-amino-1-(5-phospho-beta-D-ribosyl)imidazole-4-carboxamide + L-glutamate + H(+) [RHEA:24793]
  L-glutamine + H2O = L-glutamate + NH4(+) [RHEA:15889]
Step 6 of 9: imidazoleglycerol-phosphate dehydratase (EC 4.2.1.19); histidinol-phosphatase (EC 3.1.3.15). Genes: hisB (GGR21_002126, A0A840CTP4)
  D-erythro-1-(imidazol-4-yl)glycerol 3-phosphate = 3-(imidazol-4-yl)-2-oxopropyl phosphate + H2O [RHEA:11040]
  L-histidinol phosphate + H2O = L-histidinol + phosphate [RHEA:14465]
Step 7 of 9: histidinol-phosphate transaminase (EC 2.6.1.9). Genes: hisC (GGR21_002128, A0A840CJK7)
  L-histidinol phosphate + 2-oxoglutarate = 3-(imidazol-4-yl)-2-oxopropyl phosphate + L-glutamate [RHEA:23744]
Step 9 of 9: histidinol dehydrogenase (EC 1.1.1.23). Genes: hisD (GGR21_002133, A0A840CUS9)
  L-histidinol + 2 NAD(+) + H2O = L-histidine + 2 NADH + 3 H(+) [RHEA:20641]
